Pathway: Glycerophospholipid metabolism - Dickeya solani IPO 2222
KEGG pathway dso00564
Organism: Dickeya solani IPO 2222 (Prokaryotes > Bacteria > Enterobacteria > Dickeya)
Derived from the reference map by orthology, which does not show that the pathway is active here.
Class: Metabolism > Lipid metabolism

Phosphatidylethanolamine (PE) biosynthesis, PA => PS => PE (module M00093, complete in this genome):
(1) Phosphatidate => CDP-diacylglycerol. CTP + Phosphatidate <=> Diphosphate + CDP-diacylglycerol (R01799, EC 2.7.7.41). Catalysed by phosphatidate cytidylyltransferase: cdsA (A4U42_13990).
(2) CDP-diacylglycerol => Phosphatidylserine. CDP-diacylglycerol + L-Serine <=> CMP + Phosphatidylserine (R01800, EC 2.7.8.8). Catalysed by CDP-diacylglycerol---serine O-phosphatidyltransferase: pssA (A4U42_04355).
(3) Phosphatidylserine => Phosphatidylethanolamine. Phosphatidylserine <=> Phosphatidylethanolamine + CO2 (R02055, EC 4.1.1.65). Catalysed by phosphatidylserine decarboxylase: A4U42_03945, A4U42_06500.

Further reactions:
1,2-Diacyl-sn-glycerol => Phosphatidate. ATP + 1,2-Diacyl-sn-glycerol <=> ADP + Phosphatidate (R02240, EC 2.7.1.107). Catalysed by diacylglycerol kinase (ATP): A4U42_11950.
Phosphatidylcholine => 1-Acyl-sn-glycero-3-phosphocholine. Phosphatidylcholine + H2O <=> 1-Acyl-sn-glycero-3-phosphocholine + Fatty acid (R01315, EC 3.1.1.4). Catalysed by phospholipase A1/A2: A4U42_07435.
Phosphatidylcholine => 2-Acyl-sn-glycero-3-phosphocholine. Phosphatidylcholine + H2O <=> 2-Acyl-sn-glycero-3-phosphocholine + Fatty acid (R01316, EC 3.1.1.32). Catalysed by phospholipase A1/A2: A4U42_07435.
sn-Glycero-3-phosphocholine => sn-Glycerol 3-phosphate + Choline. sn-Glycero-3-phosphocholine + H2O <=> Choline + sn-Glycerol 3-phosphate (R01030, EC 3.1.4.46). Catalysed by glycerophosphoryl diester phosphodiesterase: glpQ (A4U42_07405), ugpQ (A4U42_08055), A4U42_17765, A4U42_19800.
sn-Glycerol 3-phosphate <=> Glycerone phosphate. sn-Glycerol 3-phosphate + NAD+ <=> Glycerone phosphate + NADH + H+ (R00842, EC 1.1.1.94). Catalysed by glycerol-3-phosphate dehydrogenase (NAD(P)+): A4U42_09980.
1-Acyl-sn-glycerol 3-phosphate => Phosphatidate. Phosphatidate + CoA <=> 1-Acyl-sn-glycerol 3-phosphate + Acyl-CoA (R02241, EC 2.3.1.51). Catalysed by 1-acyl-sn-glycerol-3-phosphate acyltransferase: A4U42_10905.
sn-Glycerol 3-phosphate <=> Glycerone phosphate. sn-Glycerol 3-phosphate + NADP+ <=> Glycerone phosphate + NADPH + H+ (R00844, EC 1.1.1.94). Catalysed by glycerol-3-phosphate dehydrogenase (NAD(P)+): A4U42_09980.
sn-Glycerol 3-phosphate <=> Glycerone phosphate. sn-Glycerol 3-phosphate + FAD <=> Glycerone phosphate + FADH2 (R00848, EC 1.1.5.3). Catalysed by glycerol-3-phosphate dehydrogenase: glpD (A4U42_07305), A4U42_07395; glycerol-3-phosphate dehydrogenase subunit B: A4U42_07390; glycerol-3-phosphate dehydrogenase subunit C: glpC (A4U42_07385).
sn-Glycerol 3-phosphate => 1-Acyl-sn-glycerol 3-phosphate. sn-Glycerol 3-phosphate + Acyl-CoA <=> 1-Acyl-sn-glycerol 3-phosphate + CoA (R00851, EC 2.3.1.15). Catalysed by glycerol-3-phosphate O-acyltransferase: A4U42_11945.
sn-Glycerol 3-phosphate => 1-Acyl-sn-glycerol 3-phosphate. Acyl phosphate + sn-Glycerol 3-phosphate <=> 1-Acyl-sn-glycerol 3-phosphate + Orthophosphate (R12241, EC 2.3.1.275). Catalysed by acyl phosphate:glycerol-3-phosphate acyltransferase: A4U42_04680.
Phosphatidylserine => 2-Acyl-sn-glycero-3-phosphoserine. Phosphatidylserine + H2O <=> 2-Acyl-sn-glycero-3-phosphoserine + Fatty acid (R04034, EC 3.1.1.32). Catalysed by phospholipase A1/A2: A4U42_07435.
Phosphatidylethanolamine => 1-Acyl-sn-glycero-3-phosphoethanolamine. Phosphatidylethanolamine + H2O <=> 1-Acyl-sn-glycero-3-phosphoethanolamine + Fatty acid (R02053, EC 3.1.1.4). Catalysed by phospholipase A1/A2: A4U42_07435.
sn-Glycero-3-phosphoethanolamine => Ethanolamine + sn-Glycerol 3-phosphate. sn-Glycero-3-phosphoethanolamine + H2O <=> Ethanolamine + sn-Glycerol 3-phosphate (R01470, EC 3.1.4.46). Catalysed by glycerophosphoryl diester phosphodiesterase: glpQ, ugpQ, A4U42_17765, A4U42_19800.
Phosphatidylethanolamine => 2-Acyl-sn-glycero-3-phosphoethanolamine. Phosphatidylethanolamine + H2O <=> 2-Acyl-sn-glycero-3-phosphoethanolamine + Fatty acid (R02054, EC 3.1.1.32). Catalysed by phospholipase A1/A2: A4U42_07435.
2-Acyl-sn-glycero-3-phosphoethanolamine => Phosphatidylethanolamine. Acyl-[acyl-carrier protein] + 2-Acyl-sn-glycero-3-phosphoethanolamine <=> Acyl-carrier protein + Phosphatidylethanolamine (R04864, EC 2.3.1.40). Catalysed by acyl-[acyl-carrier-protein]-phospholipid O-acyltransferase / long-chain-fatty-acid--[acyl-carrier-protein] ligase: A4U42_04910.
CDP-diacylglycerol => Phosphatidate. CDP-diacylglycerol + H2O <=> CMP + Phosphatidate (R01797, EC 3.6.1.26). Catalysed by CDP-diacylglycerol pyrophosphatase: A4U42_17050.
CDP-diacylglycerol => Phosphatidylglycerophosphate. CDP-diacylglycerol + sn-Glycerol 3-phosphate <=> CMP + Phosphatidylglycerophosphate (R01801, EC 2.7.8.5). Catalysed by CDP-diacylglycerol---glycerol-3-phosphate 3-phosphatidyltransferase: A4U42_01585.
Phosphatidylglycerophosphate => Phosphatidylglycerol. Phosphatidylglycerophosphate + H2O <=> Phosphatidylglycerol + Orthophosphate (R02029, EC 3.1.3.27). Catalysed by phosphatidylglycerophosphatase A: A4U42_14425; phosphatidylglycerophosphatase B: A4U42_00455, A4U42_12600; phosphatidylglycerophosphatase C: A4U42_03305.
Phosphatidylglycerol => Cardiolipin. 2 Phosphatidylglycerol <=> Cardiolipin + Glycerol (R07390, EC 2.7.8.-). Catalysed by cardiolipin synthase A/B: A4U42_17695, cls (A4U42_19340).

Other genes on the map:
A4U42_07415: lysophospholipase [K01048; EC 3.1.1.5]

Modules complete in this genome:
Phosphatidylethanolamine (PE) biosynthesis, PA => PS => PE (M00093)
